AGORA2 Bacteroides cellulosilyticus ERR2221326: Transport, extracellular
Organism: Bacteroides cellulosilyticus ERR2221326
3 reactions.

1. cholesterol diffusion extracellular to periplasm
   cholesterol [extracellular space] <-> cholesterol [periplasm]

2. Orotate diffusion extracellular to periplasm
   Orotate [extracellular space] <-> Orotate [periplasm]

3. Pyridoxal 5-phosphate diffusion extracellular to periplasm
   Pyridoxal 5-phosphate [extracellular space] <-> Pyridoxal 5-phosphate [periplasm]